sphingosine and sphingosine-1-phosphate metabolism in Laminaria digitata
Subsystem of phaeogem Laminaria digitata MALE, a genome-scale metabolic model of Laminaria digitata. It holds 4 reactions and 69 genes.

1. N-acylsphingosine amidohydrolase
   a sphingosine ceramide + H2O => sphingosine + a fatty acid  (cytosol)
   Genes: L_digitata_M_contig60356_2_1

2. rxn01411
   sphingosine + ATP => H+ + sphingosine 1-phosphate + ADP  (cytosol)
   Genes: (L_digitata_M_contig37191_1_1) or (L_digitata_M_contig7095_2_2)

3. sphingosine-1-phosphate phosphatase
   sphingosine 1-phosphate + H2O => sphingosine + phosphate  (cytosol)
   Genes: (L_digitata_M_contig9064_3_1 and L_digitata_M_contig57697_1_1) or (L_digitata_M_contig210_1_1 and L_digitata_M_contig91552_1_1 and L_digitata_M_contig7261_1_1 and L_digitata_M_contig24657_1_1)

4. Palmitate:CoA ligase (AMP-forming)
   palmitate + CoA + ATP => AMP + palmitoyl-CoA + diphosphate  (cytosol)
   Genes: (L_digitata_M_contig7619_2_1) or (L_digitata_M_contig6343_1_2) or (L_digitata_M_contig1926_1_2) or (L_digitata_M_contig81108_1_1 and L_digitata_M_contig56731_1_2 and L_digitata_M_contig62840_1_1 and L_digitata_M_contig51718_1_1 and L_digitata_M_contig46893_1_1 and L_digitata_M_contig56730_1_1 and L_digitata_M_contig150137_1_1) or (L_digitata_M_contig681_6_4) or (L_digitata_M_contig56731_1_2) or (L_digitata_M_contig5165_4_2) or (L_digitata_M_contig81108_1_1) or (L_digitata_M_contig23161_2_1) or (L_digitata_M_contig2408_2_1 and L_digitata_M_contig110710_1_1 and L_digitata_M_contig147622_1_1 and L_digitata_M_contig18116_1_2 and L_digitata_M_contig150521_1_1) or (L_digitata_M_contig46893_1_1 and L_digitata_M_contig56730_1_1 and L_digitata_M_contig150137_1_1 and L_digitata_M_contig81108_1_1) or (L_digitata_M_contig51484_1_1 and L_digitata_M_contig26311_2_1) or (L_digitata_M_contig51718_1_1 and L_digitata_M_contig62840_1_1) or (L_digitata_M_contig22512_2_1) or (L_digitata_M_contig110710_1_1) or (L_digitata_M_contig2408_1_1) or (L_digitata_M_contig2682_6_1) or (L_digitata_M_contig51484_1_1) or (L_digitata_M_contig2408_2_1) or (L_digitata_M_contig22512_1_1) or (L_digitata_M_contig42345_1_1) or (L_digitata_M_contig51718_1_1 and L_digitata_M_contig62840_1_1 and L_digitata_M_contig56731_1_2) or (L_digitata_M_contig101987_2_1 and L_digitata_M_contig152430_1_1 and L_digitata_M_contig128606_1_1) or (L_digitata_M_contig56730_1_1) or (L_digitata_M_contig16303_2_1 and L_digitata_M_contig149456_1_1) or (L_digitata_M_contig101204_1_1) or (L_digitata_M_contig1926_1_2 and L_digitata_M_contig55474_1_1 and L_digitata_M_contig99578_1_1) or (L_digitata_M_contig109975_1_1) or (L_digitata_M_contig136421_2_1) or (L_digitata_M_contig115235_1_1 and L_digitata_M_contig7619_2_1) or (L_digitata_M_contig135043_1_1) or (L_digitata_M_contig73266_1_1 and L_digitata_M_contig118240_2_1) or (L_digitata_M_contig150521_1_1) or (L_digitata_M_contig147622_1_1) or (L_digitata_M_contig148760_1_1) or (L_digitata_M_contig125825_1_1 and L_digitata_M_contig109975_1_1 and L_digitata_M_contig95002_1_1 and L_digitata_M_contig43686_3_1 and L_digitata_M_contig62413_1_1 and L_digitata_M_contig48195_2_1 and L_digitata_M_contig86775_1_1 and L_digitata_M_contig117860_1_1 and L_digitata_M_contig56606_3_1) or (L_digitata_M_contig148760_1_1 and L_digitata_M_contig22512_2_1 and L_digitata_M_contig128606_1_1 and L_digitata_M_contig101987_2_1 and L_digitata_M_contig6343_1_2 and L_digitata_M_contig152430_1_1 and L_digitata_M_contig42345_1_1 and L_digitata_M_contig22512_1_1) or (L_digitata_M_contig15889_1_1) or (L_digitata_M_contig151639_1_1) or (L_digitata_M_contig89689_1_1) or (L_digitata_M_contig81811_1_1) or (L_digitata_M_contig142580_1_1) or (L_digitata_M_contig141022_2_1) or (L_digitata_M_contig129438_1_1) or (L_digitata_M_contig93754_1_1) or (L_digitata_M_contig113664_1_1) or (L_digitata_M_contig57489_2_1) or (L_digitata_M_contig74306_1_1) or (L_digitata_M_contig117226_1_1)

Genes: L_digitata_M_contig60356_2_1, L_digitata_M_contig7619_2_1, L_digitata_M_contig6343_1_2, L_digitata_M_contig1926_1_2, L_digitata_M_contig81108_1_1, L_digitata_M_contig56731_1_2, L_digitata_M_contig62840_1_1, L_digitata_M_contig51718_1_1, L_digitata_M_contig46893_1_1, L_digitata_M_contig56730_1_1, L_digitata_M_contig150137_1_1, L_digitata_M_contig681_6_4, L_digitata_M_contig5165_4_2, L_digitata_M_contig23161_2_1, L_digitata_M_contig2408_2_1, L_digitata_M_contig110710_1_1, L_digitata_M_contig147622_1_1, L_digitata_M_contig18116_1_2, L_digitata_M_contig150521_1_1, L_digitata_M_contig51484_1_1, L_digitata_M_contig26311_2_1, L_digitata_M_contig22512_2_1, L_digitata_M_contig2408_1_1, L_digitata_M_contig2682_6_1, L_digitata_M_contig22512_1_1, L_digitata_M_contig42345_1_1, L_digitata_M_contig101987_2_1, L_digitata_M_contig152430_1_1, L_digitata_M_contig128606_1_1, L_digitata_M_contig16303_2_1, L_digitata_M_contig149456_1_1, L_digitata_M_contig101204_1_1, L_digitata_M_contig55474_1_1, L_digitata_M_contig99578_1_1, L_digitata_M_contig109975_1_1, L_digitata_M_contig136421_2_1, L_digitata_M_contig115235_1_1, L_digitata_M_contig135043_1_1, L_digitata_M_contig73266_1_1, L_digitata_M_contig118240_2_1, L_digitata_M_contig148760_1_1, L_digitata_M_contig125825_1_1, L_digitata_M_contig95002_1_1, L_digitata_M_contig43686_3_1, L_digitata_M_contig62413_1_1, L_digitata_M_contig48195_2_1, L_digitata_M_contig86775_1_1, L_digitata_M_contig117860_1_1, L_digitata_M_contig56606_3_1, L_digitata_M_contig15889_1_1, L_digitata_M_contig151639_1_1, L_digitata_M_contig89689_1_1, L_digitata_M_contig81811_1_1, L_digitata_M_contig142580_1_1, L_digitata_M_contig141022_2_1, L_digitata_M_contig129438_1_1, L_digitata_M_contig93754_1_1, L_digitata_M_contig113664_1_1, L_digitata_M_contig57489_2_1, L_digitata_M_contig74306_1_1, L_digitata_M_contig117226_1_1, L_digitata_M_contig37191_1_1, L_digitata_M_contig7095_2_2, L_digitata_M_contig9064_3_1, L_digitata_M_contig57697_1_1, L_digitata_M_contig210_1_1, L_digitata_M_contig91552_1_1, L_digitata_M_contig7261_1_1, L_digitata_M_contig24657_1_1